O-Antigen repeat unit biosynthesis - Bifidobacterium asteroides
KEGG pathway bast00542
Organism: Bifidobacterium asteroides (Prokaryotes > Bacteria > Actinomycetota > Bifidobacterium)
The steps and any description are KEGG's general ones. This genome's genes are matched to them by orthology.
Class: Metabolism > Glycan biosynthesis and metabolism

O-antigen is a repetitive glycan polymer synthesized as the most variable part in the lipopolysaccharide (LPS) biosynthesis (map00541). Structural diversity of O-antigen repeat units results from genetic diversity as summarized here for completely sequenced Escherichia coli genomes, many of which are for pathogenic strains.

Genes
BAST_1229: undecaprenyl-phosphate alpha-N-acetylglucosaminyltransferase [K02851; EC 2.7.8.33, 2.7.8.35]
